L-methionine biosynthesis via de novo pathway in Falsihalocynthiibacter arcticus

Class: Amino-acid biosynthesis. Proteins placed by automatic annotation (unreviewed entries).

Sub-pathway: L-homocysteine from O-succinyl-L-homoserine
Step 1 of 1. Genes: metZ (RC74_00255, A0A126UV32)
  O-succinyl-L-homoserine + hydrogen sulfide = L-homocysteine + succinate [RHEA:27826]

Sub-pathway: L-homoserine from L-aspartate
Step 1 of 3: aspartate kinase (EC 2.7.2.4). Genes: RC74_02370 (A0A126UW59)
  L-aspartate + ATP = 4-phospho-L-aspartate + ADP [RHEA:23776]
Step 2 of 3: aspartate-semialdehyde dehydrogenase (EC 1.2.1.11). Genes: asd (RC74_04695, A0A126UX82)
  L-aspartate 4-semialdehyde + phosphate + NADP(+) = 4-phospho-L-aspartate + NADPH + H(+) [RHEA:24284]

Sub-pathway: O-acetyl-L-homoserine from L-homoserine
Step 1 of 1: homoserine O-acetyltransferase (EC 2.3.1.31). Genes: metAA (RC74_16930, A0A126V325)
  L-homoserine + acetyl-CoA = O-acetyl-L-homoserine + CoA [RHEA:13701]

Not placed at a step:
Other members. Genes: RC74_10505 (A0A126V197)
